A KEGG organism pathway
Organism: Boleophthalmus pectinirostris (great blue-spotted mudskipper) (Eukaryotes > Animals > Fishes > other Teleostei)
Derived from the reference map by orthology, which does not show that the pathway is active here.

Reactions:
- 2-Aminoethylphosphonate => CMP-2-aminoethylphosphonate. CTP + 2-Aminoethylphosphonate <=> Diphosphate + CMP-2-aminoethylphosphonate (R04247, EC 2.7.7.14). Catalysed by ethanolamine-phosphate cytidylyltransferase: pcyt2 (110165194), 110168351.
- CMP-2-aminoethylphosphonate => Diacylglyceryl-2-aminoethylphosphonate. CMP-2-aminoethylphosphonate + 1,2-Diacyl-sn-glycerol <=> CMP + Diacylglyceryl-2-aminoethylphosphonate (R04920, EC 2.7.8.1). Catalysed by ethanolaminephosphotransferase: selenoi (110173915); choline/ethanolamine phosphotransferase: cept1b (110162476).
- N-Trimethyl-2-aminoethylphosphonate => CMP-N-trimethyl-2-aminoethylphosphonate. CTP + N-Trimethyl-2-aminoethylphosphonate <=> Diphosphate + CMP-N-trimethyl-2-aminoethylphosphonate (R02590, EC 2.7.7.15). Catalysed by choline-phosphate cytidylyltransferase: pcyt1bb (110158359), pcyt1ba (110161030), pcyt1aa (110173484).
- CMP-N-trimethyl-2-aminoethylphosphonate => Diacylglyceryl-N-trimethyl-2-aminoethylphosphonate. CMP-N-trimethyl-2-aminoethylphosphonate + 1,2-Diacyl-sn-glycerol <=> CMP + Diacylglyceryl-N-trimethyl-2-aminoethylphosphonate (R04922, EC 2.7.8.2). Catalysed by diacylglycerol cholinephosphotransferase: chpt1 (110161596); choline/ethanolamine phosphotransferase: cept1b.

This pathway is Phosphonate and phosphinate metabolism - Boleophthalmus pectinirostris (great blue-spotted mudskipper).
KEGG pathway bpec00440
Class: Metabolism > Metabolism of other amino acids

Natural products containing carbon-phosphorous bonds, so-called C-P compounds, are derivatives of phosphonate and phosphinate with substitution of alkyl group for hydrogen of phosphorus-hydrogen bonds. C-P compounds have been found in many organisms, but only protists and bacteria, mostly Actinobacteria, have biosynthetic capacity. A common reaction in the biosynthetic pathway is C-P bond forming reaction from phosphoenolpyruvate (PEP) to phosphonopyruvate (PnPy) catalyzed by PEP phosphomutase. 2-Aminoethylphosphonate (AEP) is the most abundant C-P compound in the natural world. AEP derivatives include phosphonoprotein, phosphonoglycan, and phosphonolipid. Other known C-P compounds are bioactive substances used in medicine (antibiotics) and agriculture (herbicide) such as fosfomycin, FR-33289, rhizocticin, and bialaphos.
